Organism: Brassica napus
Source: MapMan bin assignment (PLAZA 5.0)

Genes assigned to this bin (14):
A01p29930, A01p34650, A03p41530, A03p66700, A05p29090, A06p03140, A07p16370, C01p37820, C03p50850, C04p08070, C04p27180, C05p44510, C06p05620, C07p24060

MapMan bin: Chromatin organisation > nucleosome remodeling > other chromatin remodeling activities > Rad5/16-like group > chromatin remodeling factor (Ris1)
Identifier: 12.4.8.3.3
Parent bin: Chromatin organisation > nucleosome remodeling > other chromatin remodeling activities > Rad5/16-like group
